3-deoxy-D-manno-octulosonate biosynthesis in Pseudomonas knackmussii B13

Class: Carbohydrate biosynthesis. Proteins placed by automatic annotation (unreviewed entries).

Sub-pathway: 3-deoxy-D-manno-octulosonate from D-ribulose 5-phosphate
Step 2 of 3: 3-deoxy-8-phosphooctulonate synthase (EC 2.5.1.55). Genes: kdsA (PKB_1237, A0A024HDP6)
  D-arabinose 5-phosphate + phosphoenolpyruvate + H2O = 3-deoxy-alpha-D-manno-2-octulosonate-8-phosphate + phosphate [RHEA:14053]
